Pathway: Pyrimidine metabolism - Castellaniella defragrans
KEGG pathway cdn00240
Organism: Castellaniella defragrans (Prokaryotes > Bacteria > Betaproteobacteria > Castellaniella)
Projected from a reference pathway through KEGG orthologs, so not all of it need apply to this organism.
Class: Metabolism > Nucleotide metabolism

Pyrimidine deoxyribonucleotide biosynthesis, UDP => dTTP (module M00938, complete in this genome)
(1) UDP => dUDP. dUDP + Thioredoxin disulfide + H2O <=> Thioredoxin + UDP (R02018, EC 1.17.4.1). Catalysed by ribonucleoside-diphosphate reductase alpha chain: BN940_03766, BN940_10296; ribonucleoside-diphosphate reductase beta chain: BN940_03761.
(2) dUDP <=> dUTP. ATP + dUDP <=> ADP + dUTP (R02331, EC 2.7.4.6). Catalysed by nucleoside-diphosphate kinase: BN940_08341.
(3) dUTP => dUMP. dUTP + H2O <=> dUMP + Diphosphate (R02100, EC 3.6.1.23). Catalysed by dUTP diphosphatase: BN940_11386.
(4) dUMP => dTMP. dUMP + 5,10-Methylenetetrahydrofolate <=> Dihydrofolate + dTMP (R02101, EC 2.1.1.45). Catalysed by thymidylate synthase: BN940_16501.
(5) dTMP => dTDP. ATP + dTMP <=> ADP + dTDP (R02094, EC 2.7.4.9). Catalysed by dTMP kinase: BN940_10031.
(6) dTDP <=> dTTP. ATP + dTDP <=> ADP + dTTP (R02093, EC 2.7.4.6). Catalysed by nucleoside-diphosphate kinase: BN940_08341.

Pyrimidine ribonucleotide biosynthesis, UMP => UDP/UTP,CDP/CTP (module M00052, complete in this genome)
(1) UMP <=> UDP. ATP + UMP <=> ADP + UDP (R00158, EC 2.7.4.22). Catalysed by uridylate kinase: BN940_09891.
(2) UDP <=> UTP. ATP + UDP <=> ADP + UTP (R00156, EC 2.7.4.6). Catalysed by nucleoside-diphosphate kinase: BN940_08341.
(3) UTP => CTP. ATP + UTP + Ammonia <=> ADP + Orthophosphate + CTP (R00571, EC 6.3.4.2). Catalysed by CTP synthase: BN940_05701. Alternatively: ATP + UTP + L-Glutamine + H2O <=> ADP + Orthophosphate + CTP + L-Glutamate (R00573, EC 6.3.4.2). Catalysed by CTP synthase: BN940_05701.
(4) CTP <=> CDP. ATP + CDP <=> ADP + CTP (R00570, EC 2.7.4.6). Catalysed by nucleoside-diphosphate kinase: BN940_08341.

Deoxyribonucleotide biosynthesis, ADP/GDP/CDP/UDP => dATP/dGTP/dCTP/dUTP (module M00053, complete in this genome)
(1) ADP => dADP. dADP + Thioredoxin disulfide + H2O <=> Thioredoxin + ADP (R02017, EC 1.17.4.1). Catalysed by ribonucleoside-diphosphate reductase alpha chain: BN940_03766, BN940_10296; ribonucleoside-diphosphate reductase beta chain: BN940_03761.
(2) dADP => dATP. ATP + dADP <=> ADP + dATP (R01137, EC 2.7.4.6). Catalysed by nucleoside-diphosphate kinase: BN940_08341.
(3) New starting compound: GDP => dGDP. dGDP + Thioredoxin disulfide + H2O <=> GDP + Thioredoxin (R02019, EC 1.17.4.1). Catalysed by ribonucleoside-diphosphate reductase alpha chain: BN940_03766, BN940_10296; ribonucleoside-diphosphate reductase beta chain: BN940_03761.
(4) dGDP => dGTP. ATP + dGDP <=> ADP + dGTP (R01857, EC 2.7.4.6). Catalysed by nucleoside-diphosphate kinase: BN940_08341.
(5) New starting compound: CDP => dCDP. dCDP + Thioredoxin disulfide + H2O <=> Thioredoxin + CDP (R02024, EC 1.17.4.1). Catalysed by ribonucleoside-diphosphate reductase alpha chain: BN940_03766, BN940_10296; ribonucleoside-diphosphate reductase beta chain: BN940_03761.
(6) dCDP <=> dCTP. ATP + dCDP <=> ADP + dCTP (R02326, EC 2.7.4.6). Catalysed by nucleoside-diphosphate kinase: BN940_08341.
(7) New starting compound: UDP => dUDP. Reaction R02018 (BN940_03766, BN940_10296, BN940_03761), as in step 1 of module M00938.
(8) dUDP <=> dUTP. Reaction R02331 (BN940_08341), as in step 2 of module M00938.

De novo pyrimidine biosynthesis, glutamine (+ PRPP) => UMP (module M00051, partly present)
(1) L-Glutamine => Carbamoyl phosphate. 2 ATP + L-Glutamine + HCO3- + H2O <=> 2 ADP + Orthophosphate + L-Glutamate + Carbamoyl phosphate (R00575, EC 6.3.5.5). Catalysed by carbamoyl-phosphate synthase large subunit: BN940_04416; carbamoyl-phosphate synthase small subunit: BN940_04411.
(2) Carbamoyl phosphate => N-Carbamoyl-L-aspartate. Carbamoyl phosphate + L-Aspartate <=> Orthophosphate + N-Carbamoyl-L-aspartate (R01397, EC 2.1.3.2). Catalysed by aspartate carbamoyltransferase catalytic subunit: BN940_09431.
(3) N-Carbamoyl-L-aspartate <=> (S)-Dihydroorotate. (S)-Dihydroorotate + H2O <=> N-Carbamoyl-L-aspartate (R01993, EC 3.5.2.3). Catalysed by dihydroorotase: BN940_16791.
(4) (S)-Dihydroorotate <=> Orotate. (S)-Dihydroorotate + Quinone <=> Orotate + Hydroquinone (R01868, EC 1.3.5.2). Catalysed by dihydroorotate dehydrogenase: BN940_14366.
(5) Orotate + 5-Phospho-alpha-D-ribose 1-diphosphate <=> Orotidine 5'-phosphate. Orotidine 5'-phosphate + Diphosphate <=> Orotate + 5-Phospho-alpha-D-ribose 1-diphosphate (R01870, EC 2.4.2.10). Catalysed by orotate phosphoribosyltransferase: BN940_17966.
(6) Orotidine 5'-phosphate => UMP. Orotidine 5'-phosphate <=> UMP + CO2 (R00965, EC 4.1.1.23). Catalysed by orotidine-5'-phosphate decarboxylase: BN940_17066.

Further reactions
Uracil => (Z)-3-Ureidoacrylate peracid. Uracil + Reduced FMN + Oxygen <=> (Z)-3-Ureidoacrylate peracid + FMN (R09936, EC 1.14.99.46). Catalysed by flavin reductase: BN940_15411.
3-Oxopropanoate => 3-Hydroxypropanoate. 3-Hydroxypropanoate + NADP+ <=> 3-Oxopropanoate + NADPH + H+ (R09289, EC 1.1.1.-). Catalysed by 3-hydroxy acid dehydrogenase / malonic semialdehyde reductase: BN940_07676.
Uracil => UMP. UMP + Diphosphate <=> Uracil + 5-Phospho-alpha-D-ribose 1-diphosphate (R00966, EC 2.4.2.9). Catalysed by uracil phosphoribosyltransferase: BN940_15366.
UMP => Uridine. UMP + H2O <=> Uridine + Orthophosphate (R00963, EC 3.1.3.5). Catalysed by 5'/3'-nucleotidase: BN940_08751.
dUMP => dUDP. ATP + dUMP <=> ADP + dUDP (R02098, EC 2.7.4.9). Catalysed by dTMP kinase: BN940_10031.
dUMP => Deoxyuridine. dUMP + H2O <=> Deoxyuridine + Orthophosphate (R02102, EC 3.1.3.5). Catalysed by 5'/3'-nucleotidase: BN940_08751.
dTMP => Thymidine. dTMP + H2O <=> Thymidine + Orthophosphate (R01569, EC 3.1.3.5). Catalysed by 5'/3'-nucleotidase: BN940_08751.
dTTP => dTMP. dTTP + H2O <=> dTMP + Diphosphate (R11323, EC 3.6.1.-). Catalysed by nucleoside triphosphate pyrophosphatase: BN940_12236.
UTP => UMP. UTP + H2O <=> UMP + Diphosphate (R00662, EC 3.6.1.-). Catalysed by nucleoside triphosphate pyrophosphatase: BN940_12236.
UTP => dUTP. UTP + Formate <=> dUTP + CO2 + H2O (R11635, EC 1.1.98.6). Catalysed by ribonucleoside-triphosphate reductase (formate): BN940_07926.
CTP => CMP. CTP + H2O <=> CMP + Diphosphate (R00515, EC 3.6.1.-). Catalysed by nucleoside triphosphate pyrophosphatase: BN940_12236.
Cytosine => Uracil. Cytosine + H2O <=> Uracil + Ammonia (R00974, EC 3.5.4.1). Catalysed by cytosine/creatinine deaminase: BN940_12026.
CMP => Cytidine. CMP + H2O <=> Cytidine + Orthophosphate (R00511, EC 3.1.3.5). Catalysed by 5'/3'-nucleotidase: BN940_08751.
dCMP => Deoxycytidine. dCMP + H2O <=> Deoxycytidine + Orthophosphate (R01664, EC 3.1.3.5). Catalysed by 5'/3'-nucleotidase: BN940_08751.
2'-Deoxy-5-hydroxymethylcytidine-5'-diphosphate => 2'-Deoxy-5-hydroxymethylcytidine-5'-triphosphate. 2'-Deoxy-5-hydroxymethylcytidine-5'-diphosphate + ATP <=> 2'-Deoxy-5-hydroxymethylcytidine-5'-triphosphate + ADP (R00139, EC 2.7.4.6). Catalysed by nucleoside-diphosphate kinase: BN940_08341.
dCTP => dUTP. dCTP + H2O <=> dUTP + Ammonia (R02325, EC 3.5.4.13). Catalysed by dCTP deaminase: BN940_15231.
CTP => dCTP. CTP + Formate <=> dCTP + CO2 + H2O (R11636, EC 1.1.98.6). Catalysed by ribonucleoside-triphosphate reductase (formate): BN940_07926.
5-Methylcytosine => Thymine. 5-Methylcytosine + H2O <=> Thymine + Ammonia (R01411, EC 3.5.4.1). Catalysed by cytosine/creatinine deaminase: BN940_12026.
3'-UMP => Uridine. 3'-UMP + H2O <=> Uridine + Orthophosphate (R01877, EC 3.1.3.6). Catalysed by 5'/3'-nucleotidase: BN940_08751.
3'-CMP => Cytidine. 3'-CMP + H2O <=> Cytidine + Orthophosphate (R02370, EC 3.1.3.6). Catalysed by 5'/3'-nucleotidase: BN940_08751.

Modules complete in this genome
Pyrimidine ribonucleotide biosynthesis, UMP => UDP/UTP,CDP/CTP (M00052)
Deoxyribonucleotide biosynthesis, ADP/GDP/CDP/UDP => dATP/dGTP/dCTP/dUTP (M00053)
Pyrimidine deoxyribonucleotide biosynthesis, UDP => dTTP (M00938)
